Arachidonic acid metabolism in Candida glabrata (strain ATCC 2001 / CBS 138 / JCM 3761 / NBRC 0622 / NRRL Y-65)
Subsystem of Path2Models BMID000000141266, a genome-scale metabolic model of Candida glabrata (strain ATCC 2001 / CBS 138 / JCM 3761 / NBRC 0622 / NRRL Y-65). It holds 5 reactions and 5 genes.
The model assigns no subsystems; reactions are grouped by the KEGG pathway of their KEGG reaction, so a group may be only a fragment of its pathway. Arrows are two-way because the pipeline did not curate directions.

1. Glutathione: 15-HPETE oxidoreductase, EC 1.11.1.9
   15(S)-HPETE(1-) + 2 glutathione <=> glutathione disulfide(2-) + H2O + 15(S)-HETE(1-)  (intracellular)
   Genes: CAGL0C01705g or CAGL0I00264g
   KEGG R07035

2. Glutathione: 5-HPETE oxidoreductase, EC 1.11.1.9
   2 glutathione + 5(S)-HPTE <=> glutathione disulfide(2-) + H2O + 5-hydroxy-6E,8Z,11Z,14Z-icosatetraenoate  (intracellular)
   Genes: CAGL0C01705g or CAGL0I00264g
   KEGG R07034

3. Phosphatidylcholine 2-acylhydrolase, EC 3.1.1.4
   arachidonate + 1-acylglycerophosphocholine <=> a 1,2-diacyl-sn-glycero-3-phosphocholine + H2O  (intracellular)
   Genes: CAGL0G02365g
   KEGG R01317

4. (7E,9E,11Z,14Z)-(5S,6S)-5,6-Epoxyicosa-7,9,11,14-tetraenoate hydrolase, EC 3.3.2.6
   H2O + leukotriene A4(1-) <=> leukotriene B4(1-)  (intracellular)
   Genes: CAGL0G01430g
   KEGG R03057

5. (5-Glutamyl)-peptide:amino-acid 5-glutamyltransferase, EC 2.3.2.2
   H(+) + an L-amino acid + leukotriene C4 <=> 5-L-glutamyl amino acid + leukotriene D4  (intracellular)
   Genes: CAGL0I00506g
   KEGG R03867

Genes: CAGL0C01705g, CAGL0I00264g, CAGL0G02365g, CAGL0G01430g, CAGL0I00506g